minor CHO metabolism > others;misc > aminotransferases
Chlamydomonas reinhardtii, MapMan bin assignment (MapMan 3, JGI v5.5)

Parent bin: minor CHO metabolism > others;misc

Genes assigned to this bin (1):
- CHLRE_08g375500v5 (uncharacterized protein)
